# augustus_masked-scaffold02334-abinit-gene-0.1 targets (part 2 of 4)

Organism: Castanea mollissima
Source: PlantRegMap

Genes with the motif in their promoter, continued:
maker-scaffold02634-augustus-gene-0.20 maker-scaffold01240-augustus-gene-0.24 augustus_masked-scaffold02427-abinit-gene-0.8 maker-scaffold06186-snap-gene-0.18 g983 augustus_masked-scaffold03282-abinit-gene-0.2 augustus_masked-scaffold01462-abinit-gene-0.6 snap_masked-scaffold00395-abinit-gene-1.13 maker-scaffold14184-snap-gene-0.3 augustus_masked-scaffold10654-abinit-gene-0.0 augustus_masked-scaffold01835-abinit-gene-0.4 g66501 augustus_masked-scaffold00980-abinit-gene-0.8 g55116 augustus_masked-scaffold08999-abinit-gene-0.0 g5488 g55525 maker-scaffold00219-snap-gene-1.15 g28356 g56286 g20213 augustus_masked-scaffold02049-abinit-gene-0.8 g2225 maker-scaffold00824-augustus-gene-0.20 g39471
g65966 g28352 maker-scaffold05365-augustus-gene-0.12 maker-scaffold01766-augustus-gene-0.13 g79581 augustus_masked-scaffold00133-abinit-gene-0.4 g24420 augustus_masked-scaffold01914-abinit-gene-0.3 g60873 snap_masked-scaffold02395-abinit-gene-0.32 g59815 snap_masked-scaffold09840-abinit-gene-0.3 maker-scaffold03639-augustus-gene-0.18 g27686 augustus_masked-scaffold20967-abinit-gene-0.1 g75301 g5752 g62910 maker-scaffold14811-augustus-gene-0.4 g36826 g32479 maker-scaffold04203-snap-gene-0.21 maker-scaffold09299-snap-gene-0.12 maker-scaffold00726-snap-gene-0.30 g72546
maker-scaffold00063-snap-gene-0.34 snap_masked-scaffold04313-abinit-gene-0.16 g3478 g5473 g58561 g74220 maker-scaffold02226-augustus-gene-0.29 augustus_masked-scaffold09815-abinit-gene-0.2 g38665 g42114 g75824 maker-scaffold01334-snap-gene-0.33 augustus_masked-scaffold00671-abinit-gene-0.5 snap_masked-scaffold18818-abinit-gene-0.3 g78641 snap_masked-scaffold01314-abinit-gene-0.13 g28189 g31881 g16826 maker-scaffold15613-snap-gene-0.6 g68952 g53425 snap_masked-scaffold02245-abinit-gene-0.20 g6517 augustus_masked-scaffold01349-abinit-gene-0.6
g69167 g17002 g76853 g45310 augustus_masked-scaffold06085-abinit-gene-0.3 maker-scaffold03986-snap-gene-0.12 g63236 snap_masked-scaffold29654-abinit-gene-0.4 augustus_masked-scaffold02048-abinit-gene-0.0 maker-scaffold05519-augustus-gene-0.22 g46773 snap_masked-scaffold05972-abinit-gene-0.7 g10193 g65095 g58652 maker-scaffold00583-augustus-gene-0.31 g54858 augustus_masked-scaffold02588-abinit-gene-0.3 augustus_masked-scaffold13422-abinit-gene-0.0 maker-scaffold08083-snap-gene-0.5 maker-scaffold00124-snap-gene-0.34 g16226 maker-scaffold01913-snap-gene-0.22 g44345 g24636
g22046 g70923 g24222 maker-scaffold21975-augustus-gene-0.1 g57808 g36274 g61835 g10532 g76678 g43964 g80264 g42162 g28761 g56046 augustus_masked-scaffold00664-abinit-gene-0.9 augustus_masked-scaffold05569-abinit-gene-0.0 g65475 augustus_masked-scaffold04298-abinit-gene-0.4 g60881 g76197 g15753 maker-scaffold04042-augustus-gene-0.14 g76965 maker-scaffold05373-augustus-gene-0.13 maker-scaffold03136-snap-gene-0.30
g56324 g25659 g60312 snap_masked-scaffold09854-abinit-gene-0.4 maker-scaffold08873-snap-gene-0.14 maker-scaffold02334-snap-gene-0.22 maker-scaffold09228-snap-gene-0.11 g28258 maker-scaffold08886-augustus-gene-0.8 g44055 g54595 g61227 maker-scaffold11897-augustus-gene-0.9 maker-scaffold00325-snap-gene-0.41 snap_masked-scaffold06349-abinit-gene-0.10 g68158 augustus_masked-scaffold05992-abinit-gene-0.4 g8683 maker-scaffold00576-augustus-gene-1.10 snap_masked-scaffold29725-abinit-gene-0.1 g38547 g78867 snap_masked-scaffold40955-abinit-gene-0.3 g49043 g17278
g73133 g41176 augustus_masked-scaffold00674-abinit-gene-0.3 g59184 g80073 g48415 maker-scaffold05657-snap-gene-0.13 g54017 g50168 g76261 maker-scaffold02932-snap-gene-0.18 maker-scaffold04391-snap-gene-0.17 g80110 g22100 g78286 maker-scaffold09364-augustus-gene-0.6 augustus_masked-scaffold08314-abinit-gene-0.2 maker-scaffold03644-augustus-gene-0.21 g38239 g45607 maker-scaffold00213-snap-gene-0.44 g71312 augustus_masked-scaffold15588-abinit-gene-0.0 maker-scaffold15259-augustus-gene-0.3 g34620
g40578 g79162 maker-scaffold04851-augustus-gene-0.19 g80268 g53958 g57631 g6924 g7839 g33593 g31643 g78118 maker-scaffold07993-snap-gene-0.12 g9233 g56915 augustus_masked-scaffold01468-abinit-gene-0.7 maker-scaffold02346-augustus-gene-0.18 g80108 augustus_masked-scaffold13160-abinit-gene-0.0 g7987 maker-scaffold02474-augustus-gene-0.30 g5238 g72469 g66043 g42320 g50494
g56730 maker-scaffold01320-augustus-gene-0.38 maker-scaffold19446-augustus-gene-0.3 maker-scaffold11640-augustus-gene-0.5 snap_masked-scaffold35224-abinit-gene-0.2 augustus_masked-scaffold03110-abinit-gene-0.2 maker-scaffold07585-augustus-gene-0.11 g49211 augustus_masked-scaffold00210-abinit-gene-1.4 augustus_masked-scaffold23956-abinit-gene-0.0 maker-scaffold00249-augustus-gene-0.31 g22983 g31182 g63577 g77178 g27868 g47353 g778 augustus_masked-scaffold15929-abinit-gene-0.0 g25172 g50059 g63609 maker-scaffold05932-snap-gene-0.7 g3139 g25739
g53185 snap_masked-scaffold11380-abinit-gene-0.3 g27398 g10594 augustus_masked-scaffold23941-abinit-gene-0.1 augustus_masked-scaffold31275-abinit-gene-0.0 g24105 g67829 g43038 augustus_masked-scaffold00230-abinit-gene-0.11 snap_masked-scaffold09191-abinit-gene-0.7 g38698 maker-scaffold00181-augustus-gene-0.32 g52836 g32714 g65189 augustus_masked-scaffold03107-abinit-gene-0.1 augustus_masked-scaffold11891-abinit-gene-0.0 g6901 maker-scaffold00404-augustus-gene-0.32 g72108 g56071 maker-scaffold07062-snap-gene-0.18 g4394 maker-scaffold03073-augustus-gene-0.17
g6708 g37126 maker-scaffold00062-augustus-gene-0.20 g1866 maker-scaffold01263-snap-gene-0.34 g66828 g35102 snap_masked-scaffold02243-abinit-gene-0.26 g5233 augustus_masked-scaffold00123-abinit-gene-0.6 g6880 g20920 g34151 snap_masked-scaffold01447-abinit-gene-0.18 g25090 maker-scaffold22960-augustus-gene-0.2 g23912 g80267 g78518 g62570 g71638 g6838 maker-scaffold00488-augustus-gene-0.25 g37243 g30264
g3708 g38525 g8676 g56381 augustus_masked-scaffold41211-abinit-gene-0.0 g32814 augustus_masked-scaffold01945-abinit-gene-0.11 maker-scaffold24816-augustus-gene-0.1 snap_masked-scaffold36972-abinit-gene-0.1 augustus_masked-scaffold04766-abinit-gene-0.5 g75978 g27486 augustus_masked-scaffold04320-abinit-gene-0.7 augustus_masked-scaffold20810-abinit-gene-0.0 g31721 maker-scaffold02421-augustus-gene-0.13 g53105 g62530 g78858 maker-scaffold08413-augustus-gene-0.8 g26292 g79730 maker-scaffold01255-snap-gene-0.32 maker-scaffold00084-augustus-gene-1.42 maker-scaffold01157-augustus-gene-0.38
g14912 augustus_masked-scaffold08327-abinit-gene-0.2 maker-scaffold05533-augustus-gene-0.5 maker-scaffold02010-snap-gene-0.18 g69306 augustus_masked-scaffold00666-abinit-gene-0.5 augustus_masked-scaffold11718-abinit-gene-0.0 augustus_masked-scaffold22193-abinit-gene-0.1 g77044 g23768 augustus_masked-scaffold02309-abinit-gene-0.12 augustus_masked-scaffold14703-abinit-gene-0.2 g64409 augustus_masked-scaffold02386-abinit-gene-0.5 g42357 augustus_masked-scaffold20124-abinit-gene-0.2 g24473 g48250 g80078 maker-scaffold06816-augustus-gene-0.7 maker-scaffold00297-snap-gene-1.22 g33196 augustus_masked-scaffold00895-abinit-gene-0.8 maker-scaffold01758-snap-gene-0.33 augustus_masked-scaffold17974-abinit-gene-0.0
augustus_masked-scaffold00840-abinit-gene-0.6 augustus_masked-scaffold01347-abinit-gene-0.12 g28517 g49114 g80192 g6108 g38448 g62054 g21852 maker-scaffold02685-augustus-gene-0.24 g51171 g34372 g15724 snap_masked-scaffold39435-abinit-gene-0.3 augustus_masked-scaffold26934-abinit-gene-0.0 g26865 g65584 g18989 augustus_masked-scaffold00530-abinit-gene-0.1 augustus_masked-scaffold08962-abinit-gene-0.1 g80166 g64766 augustus_masked-scaffold01293-abinit-gene-0.2 g74426 g71367
g43722 maker-scaffold01395-snap-gene-0.40 maker-scaffold02272-augustus-gene-0.36 g59583 g63248 g67390 g25832 g10375 g24701 augustus_masked-scaffold06178-abinit-gene-0.1 g75711 g50498 maker-scaffold07034-snap-gene-0.26 g20083 maker-scaffold00058-snap-gene-1.33 g76629 g18359 g60249 maker-scaffold00418-augustus-gene-0.45 augustus_masked-scaffold02507-abinit-gene-0.5 g46769 maker-scaffold04070-snap-gene-0.14 g16152 g51980 maker-scaffold00036-augustus-gene-1.33
augustus_masked-scaffold01644-abinit-gene-0.0 maker-scaffold11781-snap-gene-0.10 maker-scaffold02825-snap-gene-0.34 maker-scaffold13349-snap-gene-0.7 maker-scaffold00483-augustus-gene-0.30 snap_masked-scaffold15802-abinit-gene-0.2 g77560 g17316 g24055 g69259 g63513 augustus_masked-scaffold23033-abinit-gene-0.0 g3246 g2022 g50489 maker-scaffold15481-augustus-gene-0.8 augustus_masked-scaffold15257-abinit-gene-0.1 g55286 g64559 g32268 g41501 augustus_masked-scaffold09324-abinit-gene-0.0 g12943 g69001 g46166
g32546 snap_masked-scaffold01735-abinit-gene-0.23 maker-scaffold04205-augustus-gene-0.14 g2482 g62235 maker-scaffold07840-snap-gene-0.12 g48287 g56604 g16843 maker-scaffold09526-snap-gene-0.8 snap_masked-scaffold12085-abinit-gene-0.4 g24287 g8091 g31801 maker-scaffold00067-augustus-gene-1.37 g70224 g80217 g36259 maker-scaffold04595-snap-gene-0.21 g45485 g76791 maker-scaffold04441-snap-gene-0.17 g76296 g9626 maker-scaffold06643-snap-gene-0.6
maker-scaffold04241-snap-gene-0.21 g7319 g7081 augustus_masked-scaffold08885-abinit-gene-0.8 augustus_masked-scaffold00332-abinit-gene-0.9 g75250 g25852 g57368 g57284 augustus_masked-scaffold06711-abinit-gene-0.0 maker-scaffold00042-snap-gene-1.42 g74635 augustus_masked-scaffold00022-abinit-gene-0.6 g68922 g36752 g15481 g65771 maker-scaffold03267-snap-gene-0.18 g12529 g61620 g11057 maker-scaffold00306-augustus-gene-0.16 snap_masked-scaffold04617-abinit-gene-0.16 g8106 augustus_masked-scaffold03527-abinit-gene-0.2
g74463 g21202 maker-scaffold08156-augustus-gene-0.10 maker-scaffold00222-augustus-gene-0.56 g68113 g55601 maker-scaffold35408-snap-gene-0.5 augustus_masked-scaffold35187-abinit-gene-0.1 maker-scaffold04203-snap-gene-0.20 g37908 g66011 g28344 maker-scaffold02338-augustus-gene-0.25 g18868 maker-scaffold14789-snap-gene-0.10 snap_masked-scaffold02641-abinit-gene-0.10 g43363 g47757 g67305 maker-scaffold12905-snap-gene-0.10 g38404 g33516 maker-scaffold00964-augustus-gene-0.40 g11282 maker-scaffold00370-snap-gene-0.47
augustus_masked-scaffold01359-abinit-gene-0.5 g1329 maker-scaffold02914-augustus-gene-0.14 maker-scaffold06132-snap-gene-0.8 g1129 g39552 maker-scaffold00319-augustus-gene-0.38 g22268 augustus_masked-scaffold00300-abinit-gene-0.1 maker-scaffold02966-augustus-gene-0.11 g49154 augustus_masked-scaffold00870-abinit-gene-0.0 maker-scaffold00511-augustus-gene-0.42 maker-scaffold01279-augustus-gene-0.35 g55409 g31854 g12230 maker-scaffold00024-augustus-gene-1.50 g11254 g79866 maker-scaffold10448-augustus-gene-0.7 augustus_masked-scaffold02074-abinit-gene-0.6 g28678 maker-scaffold00352-augustus-gene-1.21 g31015
g7507 g70117 g32833 g3007 g11930 maker-scaffold06192-snap-gene-0.11 g62593 maker-scaffold02052-snap-gene-0.26 g16713 g10506 g40425 g65525 g5805 g29020 g47980 maker-scaffold03406-snap-gene-0.29 maker-scaffold02001-augustus-gene-0.16 g62856 maker-scaffold01979-snap-gene-0.17 g53074 g40762 g36412 maker-scaffold03320-snap-gene-0.17 augustus_masked-scaffold08599-abinit-gene-0.3 maker-scaffold00772-augustus-gene-0.58
maker-scaffold05856-augustus-gene-0.16 g76093 g47831 g46735 g34501 maker-scaffold08240-augustus-gene-0.10 g38648 g59816 maker-scaffold00003-augustus-gene-2.37 g34837 g15210 g19220 maker-scaffold12079-snap-gene-0.14 maker-scaffold11644-snap-gene-0.8 g38913 g1929 maker-scaffold00446-snap-gene-0.34 maker-scaffold00745-augustus-gene-0.38 g23067 snap_masked-scaffold02326-abinit-gene-0.9 maker-scaffold13633-augustus-gene-0.2 augustus_masked-scaffold00776-abinit-gene-0.9 g12622 g59578 maker-scaffold03099-snap-gene-0.26
maker-scaffold06432-augustus-gene-0.15 g34949 g50605 g21625 g2705 g9817 maker-scaffold00978-augustus-gene-0.43 maker-scaffold02154-augustus-gene-0.21 g18934 g8693 g28272 snap_masked-scaffold01457-abinit-gene-0.23 g272 g59841 g28409 g24143 g39023 g27494 g32318 maker-scaffold00768-augustus-gene-0.39 g45363 g38870 g70988 maker-scaffold01856-augustus-gene-0.26 g19394
g37919 augustus_masked-scaffold00362-abinit-gene-0.0 maker-scaffold10805-snap-gene-0.10 maker-scaffold05863-augustus-gene-0.15 g52975 g64874 g59059 g79183 g54253 g50325 g29832 maker-scaffold04045-snap-gene-0.30 g55928 g12475 g29616 maker-scaffold01880-augustus-gene-0.32 augustus_masked-scaffold14194-abinit-gene-0.0 g2214 g21669 g67285 maker-scaffold02149-snap-gene-0.34 g2894 g77454 g34081 augustus_masked-scaffold07152-abinit-gene-0.3
g28435 g59504 g71812 g70584 maker-scaffold00122-augustus-gene-1.33 maker-scaffold04425-augustus-gene-0.12 g8295 augustus_masked-scaffold07442-abinit-gene-0.2 maker-scaffold37132-augustus-gene-0.2 g22729 maker-scaffold03443-augustus-gene-0.17 g75399 g74604 g44707 g63518 g6364 snap_masked-scaffold00274-abinit-gene-0.37 g79567 maker-scaffold18386-augustus-gene-0.5 g5104 g78623 augustus_masked-scaffold08689-abinit-gene-0.0 snap_masked-scaffold00150-abinit-gene-0.19 maker-scaffold05359-augustus-gene-0.19 g36455
maker-scaffold04662-augustus-gene-0.23 g69266 maker-scaffold04364-augustus-gene-0.23 g21900 augustus_masked-scaffold00183-abinit-gene-0.2 augustus_masked-scaffold12802-abinit-gene-0.2 g15291 g60146 g68489 g35641 augustus_masked-scaffold10047-abinit-gene-0.0 maker-scaffold00761-augustus-gene-0.50 g25966 g49055 maker-scaffold05339-snap-gene-0.12 g19392 augustus_masked-scaffold21879-abinit-gene-0.0 g57981 maker-scaffold00144-augustus-gene-1.23 snap_masked-scaffold07271-abinit-gene-0.6 g34506 g16281 g61347 augustus_masked-scaffold02163-abinit-gene-0.0 g31208
maker-scaffold01527-augustus-gene-0.27 maker-scaffold09571-snap-gene-0.8 maker-scaffold02146-snap-gene-0.29 g80193 g12579 g46973 g71465 maker-scaffold01813-augustus-gene-0.25 augustus_masked-scaffold00703-abinit-gene-0.10 maker-scaffold09526-snap-gene-0.9 maker-scaffold35776-snap-gene-0.7 g39401 g57925 augustus_masked-scaffold10282-abinit-gene-0.0 maker-scaffold02549-snap-gene-0.32 g35529 g17915 g26389 g13845 augustus_masked-scaffold40588-abinit-gene-0.0 augustus_masked-scaffold02314-abinit-gene-0.3 g62590 g56478 g49699 g61642
g19563 g74551 maker-scaffold04575-augustus-gene-0.13 maker-scaffold03602-snap-gene-0.19 maker-scaffold03772-snap-gene-0.17 g61389 g78643 g67530 g60445 g7228 augustus_masked-scaffold32267-abinit-gene-0.1 g41027 g49673 maker-scaffold04613-augustus-gene-0.16 g62414 g60532 g26913 snap_masked-scaffold00531-abinit-gene-1.6 g43439 g48160 maker-scaffold02303-augustus-gene-0.25 g23916 maker-scaffold15608-snap-gene-0.8 g23104 maker-scaffold00009-augustus-gene-1.31
snap_masked-scaffold14210-abinit-gene-0.9 g32145 snap_masked-scaffold02735-abinit-gene-0.22 g10226 g23762 g43270 g43622 g42695 g17710 g27369 maker-scaffold03667-snap-gene-0.17 g6980 g8289 g23438 augustus_masked-scaffold00067-abinit-gene-0.5 g24278 g47195 g52983 g43456 g45189 g7760 maker-scaffold17392-augustus-gene-0.4 augustus_masked-scaffold02662-abinit-gene-0.6 g48454 g70879
augustus_masked-scaffold08056-abinit-gene-0.4 snap_masked-scaffold08997-abinit-gene-0.6 g23514 g6646 g6028 g36958 g22939 g61868 maker-scaffold08855-snap-gene-0.10 g68234 snap_masked-scaffold10379-abinit-gene-0.3 g63139 augustus_masked-scaffold02900-abinit-gene-0.6 g67030 g66847 maker-scaffold00172-augustus-gene-1.38 augustus_masked-scaffold14621-abinit-gene-0.2 g28099 g44722 g1701 maker-scaffold00198-augustus-gene-1.25 g79778 augustus_masked-scaffold00749-abinit-gene-0.7 augustus_masked-scaffold04082-abinit-gene-0.6 maker-scaffold03890-snap-gene-0.26
g68418 maker-scaffold00618-augustus-gene-0.44 g13319 augustus_masked-scaffold02306-abinit-gene-0.10 augustus_masked-scaffold00019-abinit-gene-0.5 g16518 g33231 g74637 maker-scaffold00931-snap-gene-0.47 maker-scaffold11527-augustus-gene-0.6 g14399 g45233 maker-scaffold04266-augustus-gene-0.11 g3464 g77286 maker-scaffold01769-snap-gene-0.47 g33084 g7806 g73239 augustus_masked-scaffold01224-abinit-gene-0.0 maker-scaffold00128-augustus-gene-1.29 g78978 g48163 g48648 g45713
maker-scaffold02266-augustus-gene-0.22 g75486 g79612 g22200 g68201 augustus_masked-scaffold03775-abinit-gene-0.2 maker-scaffold05738-snap-gene-0.12 maker-scaffold00880-snap-gene-0.43 snap_masked-scaffold07118-abinit-gene-0.13 g71634 g47755 g33163 maker-scaffold00618-snap-gene-0.46 maker-scaffold01244-augustus-gene-0.40 augustus_masked-scaffold05894-abinit-gene-0.0 g70382 maker-scaffold00133-augustus-gene-1.20 g29381 g20132 g32694 maker-scaffold04344-augustus-gene-0.9 maker-scaffold03854-snap-gene-0.19 g40403 maker-scaffold06991-snap-gene-0.13 maker-scaffold00792-augustus-gene-0.30
maker-scaffold00935-snap-gene-0.33 g71748 maker-scaffold07351-snap-gene-0.18 augustus_masked-scaffold35028-abinit-gene-0.1 g54199 augustus_masked-scaffold05952-abinit-gene-0.1 maker-scaffold05785-augustus-gene-0.10 g79788 g34923 g57881 maker-scaffold05549-augustus-gene-0.15 g55887 g6383 g78683 g50488 maker-scaffold01496-augustus-gene-0.31 g74885 maker-scaffold07968-snap-gene-0.11 maker-scaffold00672-snap-gene-0.37 maker-scaffold09967-augustus-gene-0.8 maker-scaffold05514-augustus-gene-0.23 g14984 g75432 maker-scaffold00038-augustus-gene-2.18 g23042
g70486 g3197 g45577 g3675 g8194 maker-scaffold00092-snap-gene-1.43 g32586 g1937 g41653 g39841 augustus_masked-scaffold00460-abinit-gene-0.10 g42364 g20314 maker-scaffold08624-snap-gene-0.14 g30289 g67428 g73974 augustus_masked-scaffold06109-abinit-gene-0.1 g30039 g40706 augustus_masked-scaffold03794-abinit-gene-0.0 snap_masked-scaffold36134-abinit-gene-0.5 augustus_masked-scaffold07128-abinit-gene-0.2 maker-scaffold05893-snap-gene-0.17 maker-scaffold05021-augustus-gene-0.11
g62681 augustus_masked-scaffold00551-abinit-gene-0.3 maker-scaffold03926-snap-gene-0.28 g62745 g77193 g49489 g42607 g46583 g78039 augustus_masked-scaffold03999-abinit-gene-0.1 g10245 g24669 maker-scaffold02650-augustus-gene-0.19 augustus_masked-scaffold05003-abinit-gene-0.1 g7768 augustus_masked-scaffold00680-abinit-gene-0.8 g9204 maker-scaffold20254-snap-gene-0.4 augustus_masked-scaffold24985-abinit-gene-0.0 g63876 g1136 augustus_masked-scaffold00737-abinit-gene-0.14 g69043 maker-scaffold01823-augustus-gene-0.19 g27638
g79835 maker-scaffold10184-snap-gene-0.10 g73981 g1561 g43345 maker-scaffold10426-snap-gene-0.8 maker-scaffold07794-snap-gene-0.11 g35421 g47282 g2000 g73871 g23417 g46328 augustus_masked-scaffold00434-abinit-gene-1.1 maker-scaffold00293-snap-gene-0.38 g41621 maker-scaffold01496-snap-gene-0.33 maker-scaffold01398-snap-gene-0.40 maker-scaffold03228-snap-gene-0.26 maker-scaffold10043-augustus-gene-0.8 maker-scaffold18367-augustus-gene-0.6 g34304 g12880 g47201 g24744
g19360 g24671 g8572 g48206 g2408 g53370 g33796 g49151 g25115 maker-scaffold00483-snap-gene-0.33 g20884 g76078 maker-scaffold00133-snap-gene-0.40 g42335 g78572 augustus_masked-scaffold07965-abinit-gene-0.1 augustus_masked-scaffold02573-abinit-gene-0.8 g41029 g5469 maker-scaffold00522-snap-gene-1.14 g22176 g37133 g2359 g18430 g15441
g52361 g31537 g57564 augustus_masked-scaffold09941-abinit-gene-0.0 g36946 snap_masked-scaffold41153-abinit-gene-0.2 snap_masked-scaffold36678-abinit-gene-0.4 g79558 g7141 g61704 maker-scaffold01202-snap-gene-0.30 g33564 g75311 g49348 g4304 maker-scaffold06186-augustus-gene-0.14 g48173 g51573 g23673 maker-scaffold00548-augustus-gene-1.11 g61068 g61683 g80142 snap_masked-scaffold10898-abinit-gene-0.3 g53171
augustus_masked-scaffold32602-abinit-gene-0.1 g58392 g71502 maker-scaffold00057-augustus-gene-1.53 g35488 g21133 g34438 maker-scaffold19661-augustus-gene-0.5 maker-scaffold00050-snap-gene-1.60 maker-scaffold24161-augustus-gene-0.4 maker-scaffold11988-snap-gene-0.16 maker-scaffold18602-augustus-gene-0.5 g13607 augustus_masked-scaffold00046-abinit-gene-0.1 g44912 g59582 maker-scaffold02393-snap-gene-0.27 g51247 g9580 augustus_masked-scaffold07367-abinit-gene-0.0 g6831 g31945 g10908 maker-scaffold00237-augustus-gene-0.28 augustus_masked-scaffold02806-abinit-gene-0.2
g48771 g41722 maker-scaffold00805-augustus-gene-0.57 g29725 augustus_masked-scaffold02459-abinit-gene-0.7 g69766 augustus_masked-scaffold07082-abinit-gene-0.0 augustus_masked-scaffold05278-abinit-gene-0.3 g53437 g1384 snap_masked-scaffold17886-abinit-gene-0.1 g38666 g61813 g5984 maker-scaffold01165-snap-gene-0.34 g35158 g80282 maker-scaffold02037-augustus-gene-0.14 g11458 g10141 g48155 g27116 g10374 g58054 maker-scaffold01881-augustus-gene-0.28
maker-scaffold07571-snap-gene-0.11 maker-scaffold00773-snap-gene-0.36 g11286 g98 augustus_masked-scaffold20233-abinit-gene-0.0 augustus_masked-scaffold27281-abinit-gene-0.0 maker-scaffold01637-augustus-gene-0.33 g50668 g62434 maker-scaffold15504-snap-gene-0.8 augustus_masked-scaffold00930-abinit-gene-0.12 g23225 maker-scaffold22718-snap-gene-0.7 g27943 maker-scaffold00386-snap-gene-0.25 g13993 maker-scaffold02343-snap-gene-0.22 g42567 maker-scaffold15152-snap-gene-0.2 g41892 augustus_masked-scaffold11702-abinit-gene-0.2 snap_masked-scaffold02202-abinit-gene-0.16 maker-scaffold00870-augustus-gene-0.29 augustus_masked-scaffold00494-abinit-gene-0.6 g36982
snap_masked-scaffold04528-abinit-gene-0.8 maker-scaffold03931-snap-gene-0.16 g55122 maker-scaffold25617-snap-gene-0.4 maker-scaffold00586-snap-gene-0.48 g14806 maker-scaffold02912-augustus-gene-0.21 maker-scaffold12536-snap-gene-0.14 g43087 augustus_masked-scaffold15102-abinit-gene-0.0 augustus_masked-scaffold02769-abinit-gene-0.7 g24617 g9804 g38670 augustus_masked-scaffold00712-abinit-gene-0.1 maker-scaffold06730-augustus-gene-0.21 g68705 maker-scaffold00814-snap-gene-0.39 g2895 g70177 augustus_masked-scaffold00778-abinit-gene-0.6 g77098 g37730 augustus_masked-scaffold01385-abinit-gene-0.9 augustus_masked-scaffold04937-abinit-gene-0.1
g55389 g67407 g61457 g9556 g66945 maker-scaffold00727-augustus-gene-0.41 g48764 maker-scaffold19684-augustus-gene-0.5 g40667 augustus_masked-scaffold38799-abinit-gene-0.0 maker-scaffold36070-augustus-gene-0.6 g32584 augustus_masked-scaffold00062-abinit-gene-1.11 maker-scaffold03287-augustus-gene-0.18 g71382 g21856 g33757 g79306 snap_masked-scaffold23201-abinit-gene-0.1 g42013 g7213 g45592 g55508 g27867 g9731
